Glycerolipid metabolism - Fretibacter rubidus
KEGG pathway frb00561
Organism: Fretibacter rubidus (Prokaryotes > Bacteria > Alphaproteobacteria > Fretibacter)
Derived from the reference map by orthology, which does not show that the pathway is active here.
Only part of this genome's gene assignments is listed here.
Class: Metabolism > Lipid metabolism

Reactions
  Glycerol => sn-Glycerol 3-phosphate. ATP + Glycerol <=> ADP + sn-Glycerol 3-phosphate (R00847, EC 2.7.1.30). Catalysed by glycerol kinase: glpK (AB6B37_11525).
  Acyl phosphate + sn-Glycerol 3-phosphate => 1-Acyl-sn-glycerol 3-phosphate. Acyl phosphate + sn-Glycerol 3-phosphate <=> 1-Acyl-sn-glycerol 3-phosphate + Orthophosphate (R12241, EC 2.3.1.275). Catalysed by acyl phosphate:glycerol-3-phosphate acyltransferase: plsY (AB6B37_11745).
  Acyl-[acyl-carrier protein] => Acyl phosphate. Acyl-[acyl-carrier protein] + Orthophosphate <=> Acyl phosphate + Acyl-carrier protein (R12240, EC 2.3.1.274). Catalysed by phosphate acyltransferase: plsX (AB6B37_04085).
